# Lysine degradation - Macaca mulatta (rhesus monkey)
KEGG pathway mcc00310
Organism: Macaca mulatta (rhesus monkey) (Eukaryotes > Animals > Mammals > Primates)
Projected from a reference pathway through KEGG orthologs, so not all of it need apply to this organism.
Class: Metabolism > Amino acid metabolism

Lysine degradation, lysine => saccharopine => acetoacetyl-CoA (module M00032, complete in this genome):
1) L-Lysine => N6-(L-1,3-Dicarboxypropyl)-L-lysine. N6-(L-1,3-Dicarboxypropyl)-L-lysine + NADP+ + H2O <=> L-Lysine + 2-Oxoglutarate + NADPH + H+ (R00716, EC 1.5.1.8). Catalysed by alpha-aminoadipic semialdehyde synthase: AASS (694594).
2) N6-(L-1,3-Dicarboxypropyl)-L-lysine <=> L-2-Aminoadipate 6-semialdehyde. N6-(L-1,3-Dicarboxypropyl)-L-lysine + NAD+ + H2O <=> L-Glutamate + L-2-Aminoadipate 6-semialdehyde + NADH + H+ (R02313, EC 1.5.1.9). Catalysed by alpha-aminoadipic semialdehyde synthase: AASS.
3) L-2-Aminoadipate 6-semialdehyde => L-2-Aminoadipate. L-2-Aminoadipate 6-semialdehyde + NAD+ + H2O <=> L-2-Aminoadipate + NADH + H+ (R03102, EC 1.2.1.31). Catalysed by aldehyde dehydrogenase family 7 member A1: ALDH7A1 (702749). Alternatively: L-2-Aminoadipate 6-semialdehyde + NADP+ + H2O <=> L-2-Aminoadipate + NADPH + H+ (R03103, EC 1.2.1.31). Catalysed by aldehyde dehydrogenase family 7 member A1: ALDH7A1.
4) L-2-Aminoadipate <=> 2-Oxoadipate. L-2-Aminoadipate + 2-Oxoglutarate <=> 2-Oxoadipate + L-Glutamate (R01939, EC 2.6.1.39). Catalysed by kynurenine/2-aminoadipate aminotransferase: AADAT (695264).
5) 2-Oxoadipate + Enzyme N6-(lipoyl)lysine => [Dihydrolipoyllysine-residue succinyltransferase] S-glutaryldihydrolipoyllysine. 2-Oxoadipate + Enzyme N6-(lipoyl)lysine <=> [Dihydrolipoyllysine-residue succinyltransferase] S-glutaryldihydrolipoyllysine + CO2 (R01940, EC 1.2.4.-). Catalysed by 2-oxoadipate dehydrogenase E1 component: DHTKD1 (696445). Alternatively: 2-Oxoadipate + Thiamin diphosphate <=> 4-Carboxy-1-hydroxybutyryl-ThPP + CO2 (R13166, EC 1.2.4.-). Catalysed by 2-oxoadipate dehydrogenase E1 component: DHTKD1. Then: 4-Carboxy-1-hydroxybutyryl-ThPP + Enzyme N6-(lipoyl)lysine <=> [Dihydrolipoyllysine-residue succinyltransferase] S-glutaryldihydrolipoyllysine + Thiamin diphosphate (R13167, EC 1.2.4.-). Catalysed by 2-oxoadipate dehydrogenase E1 component: DHTKD1.
6) [Dihydrolipoyllysine-residue succinyltransferase] S-glutaryldihydrolipoyllysine => Glutaryl-CoA. Glutaryl-CoA + Enzyme N6-(dihydrolipoyl)lysine <=> CoA + [Dihydrolipoyllysine-residue succinyltransferase] S-glutaryldihydrolipoyllysine (R02571, EC 2.3.1.61). Catalysed by 2-oxoglutarate dehydrogenase E2 component (dihydrolipoamide succinyltransferase): DLST (701006).
- Alternative to steps 5-6: 2-Oxoadipate => Glutaryl-CoA. 2-Oxoadipate + CoA + NAD+ <=> Glutaryl-CoA + CO2 + NADH + H+ (R01933, EC 1.2.1.-). Catalysed by dihydrolipoyl dehydrogenase: DLD (700494); 2-oxoglutarate dehydrogenase E2 component (dihydrolipoamide succinyltransferase): DLST; 2-oxoadipate dehydrogenase E1 component: DHTKD1.
7) New starting compound: Enzyme N6-(dihydrolipoyl)lysine => Enzyme N6-(lipoyl)lysine. Enzyme N6-(dihydrolipoyl)lysine + NAD+ <=> Enzyme N6-(lipoyl)lysine + NADH + H+ (R07618, EC 1.8.1.4). Catalysed by dihydrolipoyl dehydrogenase: DLD.
8) From the product of step 6: Glutaryl-CoA => Crotonoyl-CoA. Glutaryl-CoA + Electron-transferring flavoprotein <=> Crotonoyl-CoA + Reduced electron-transferring flavoprotein + CO2 (R02488, EC 1.3.8.6). Catalysed by glutaryl-CoA dehydrogenase: GCDH (716935).
9) Crotonoyl-CoA => (S)-3-Hydroxybutanoyl-CoA. (S)-3-Hydroxybutanoyl-CoA <=> Crotonoyl-CoA + H2O (R03026, EC 4.2.1.17). Catalysed by enoyl-CoA hydratase: ECHS1 (722723); enoyl-CoA hydratase / 3-hydroxyacyl-CoA dehydrogenase / 3,2-trans-enoyl-CoA isomerase: EHHADH (701193); enoyl-CoA hydratase / long-chain 3-hydroxyacyl-CoA dehydrogenase: HADHA (695975).
10) (S)-3-Hydroxybutanoyl-CoA <=> Acetoacetyl-CoA. (S)-3-Hydroxybutanoyl-CoA + NAD+ <=> Acetoacetyl-CoA + NADH + H+ (R01975, EC 1.1.1.35). Catalysed by 3-hydroxyacyl-CoA dehydrogenase: HADH (696181); enoyl-CoA hydratase / 3-hydroxyacyl-CoA dehydrogenase / 3,2-trans-enoyl-CoA isomerase: EHHADH.

Further reactions:
- Acetoacetyl-CoA => Acetyl-CoA. 2 Acetyl-CoA <=> CoA + Acetoacetyl-CoA (R00238, EC 2.3.1.9). Catalysed by acetyl-CoA C-acetyltransferase: ACAT2 (100427660), ACAT1 (707653).
- L-Pipecolate => (S)-2,3,4,5-Tetrahydropyridine-2-carboxylate. L-Pipecolate + Oxygen <=> (S)-2,3,4,5-Tetrahydropyridine-2-carboxylate + Hydrogen peroxide (R02204, EC 1.5.3.7). Catalysed by sarcosine oxidase / L-pipecolate oxidase: PIPOX (711090).
- Protein lysine => Procollagen 5-hydroxy-L-lysine. Protein lysine + 2-Oxoglutarate + Oxygen <=> Procollagen 5-hydroxy-L-lysine + Succinate + CO2 (R03376, EC 1.14.11.4). Catalysed by procollagen-lysine,2-oxoglutarate 5-dioxygenase 1: PLOD1 (722763); procollagen-lysine,2-oxoglutarate 5-dioxygenase 2: PLOD2 (715820); lysyl hydroxylase/galactosyltransferase/glucosyltransferase: PLOD3 (714283).
- Procollagen 5-hydroxy-L-lysine => 5-(D-Galactosyloxy)-L-lysine-procollagen. UDP-alpha-D-galactose + Procollagen 5-hydroxy-L-lysine <=> UDP + 5-(D-Galactosyloxy)-L-lysine-procollagen (R03380, EC 2.4.1.50). Catalysed by collagen beta-1,O-galactosyltransferase: COLGALT2 (717508), COLGALT1 (719980); lysyl hydroxylase/galactosyltransferase/glucosyltransferase: PLOD3.
- L-Hydroxylysine => 5-Phosphooxy-L-lysine. GTP + L-Hydroxylysine <=> GDP + 5-Phosphooxy-L-lysine (R03378, EC 2.7.1.81). Catalysed by hydroxylysine kinase: HYKK (710329).
- 5-Phosphooxy-L-lysine => L-2-Aminoadipate 6-semialdehyde. 5-Phosphooxy-L-lysine + H2O <=> L-2-Aminoadipate 6-semialdehyde + Ammonia + Orthophosphate (R10270, EC 4.2.3.134). Catalysed by 5-phosphonooxy-L-lysine phospho-lyase: PHYKPL (702302).
- Protein lysine => Protein N6-methyl-L-lysine. Protein lysine + S-Adenosyl-L-methionine <=> Protein N6-methyl-L-lysine + S-Adenosyl-L-homocysteine (R03875, EC 2.1.1.354, 2.1.1.355, 2.1.1.356, 2.1.1.357, 2.1.1.359, 2.1.1.360, 2.1.1.361, 2.1.1.364, 2.1.1.367, 2.1.1.370, 2.1.1.371, 2.1.1.60). Catalysed by [histone H3]-lysine9 N-methyltransferase (ecotropic virus integration site 1 protein): MECOM (698603); [histone H3]-lysine4 N-trimethyltransferase ASH1L: ASH1L (717778); [histone H3]-lysine4 N-trimethyltransferase MLL1: KMT2A (705511); [histone H3]-lysine4 N-trimethyltransferase MLL2: KMT2D (710795); [histone H3]-lysine4 N-trimethyltransferase MLL3: KMT2C (716753); [histone H3]-lysine4 N-trimethyltransferase MLL5: KMT2E (697233); [histone H3]-lysine9 N-trimethyltransferase SUV39H: SUV39H2 (697378), SUV39H1 (711040); [histone H3]-lysine9 N-trimethyltransferase EHMT: EHMT2 (715824), EHMT1 (721470); [histone H3]-lysine4 N-trimethyltransferase SETD1: SETD1B (703717), SETD1A (712416); [histone H3]-lysine36 N-trimethyltransferase: SETD2 (711825); [histone H3]-lysine36 N-dimethyltransferase NSD2: NSD2 (100429321); [histone H3]-lysine4 N-dimethyltransferase / [histone H3]-lysine27 N-dimethyltransferase: NSD3 (700254); [histone H3]-lysine4/36 N-trimethyltransferase SMYD: SMYD1 (698950), SMYD3 (703402), SMYD2 (709375); [histone H3]-lysine79 N-trimethyltransferase: DOT1L (710033); [histone H4]-lysine20 N-methyltransferase SETD8: KMT5A (709345); [histone H3]-lysine27 N-trimethyltransferase EZH2: EZH2 (709075); [histone H3]-lysine4 N-methyltransferase: SETD7 (700426); [histone H3]-lysine9 N-trimethyltransferase PRDM2: PRDM2 (716295); [histone H3]-lysine36 N-dimethyltransferase SETMAR: SETMAR (703880); [histone H3]-lysine4 N-trimethyltransferase MLL4: KMT2B (718835); [histone H3]-lysine36 N-dimethyltransferase NSD1: NSD1 (706131); [histone H3]-lysine27 N-trimethyltransferase EZH1: EZH1 (711173); [histone H3]-lysine9 N-trimethyltransferase SETDB2: SETDB2 (706277); calmodulin-lysine N-methyltransferase: CAMKMT (714211); [histone H4]-lysine20 N-methyltransferase PRDM6: PRDM6 (703499); [histone H3]-lysine4 N-trimethyltransferase PRDM7/9: PRDM7 (100427538), PRDM9 (695034); [histone H3]-lysine9 N-methyltransferase: PRDM16 (100430112).
- Protein N6-methyl-L-lysine => Protein N6,N6-dimethyl-L-lysine. S-Adenosyl-L-methionine + Protein N6-methyl-L-lysine <=> S-Adenosyl-L-homocysteine + Protein N6,N6-dimethyl-L-lysine (R04866, EC 2.1.1.354, 2.1.1.355, 2.1.1.356, 2.1.1.357, 2.1.1.359, 2.1.1.360, 2.1.1.362, 2.1.1.370, 2.1.1.371, 2.1.1.60). Catalysed by [histone H3]-lysine4 N-trimethyltransferase ASH1L: ASH1L; [histone H3]-lysine4 N-trimethyltransferase MLL1: KMT2A; [histone H3]-lysine4 N-trimethyltransferase MLL2: KMT2D; [histone H3]-lysine4 N-trimethyltransferase MLL3: KMT2C; [histone H3]-lysine4 N-trimethyltransferase MLL5: KMT2E; [histone H3]-lysine9 N-trimethyltransferase SUV39H: SUV39H2, SUV39H1; [histone H3]-lysine9 N-trimethyltransferase EHMT: EHMT2, EHMT1; [histone H3]-lysine4 N-trimethyltransferase SETD1: SETD1B, SETD1A; [histone H3]-lysine36 N-trimethyltransferase: SETD2; [histone H3]-lysine36 N-dimethyltransferase NSD2: NSD2; [histone H3]-lysine4 N-dimethyltransferase / [histone H3]-lysine27 N-dimethyltransferase: NSD3; [histone H3]-lysine4/36 N-trimethyltransferase SMYD: SMYD1, SMYD3, SMYD2; [histone H3]-lysine79 N-trimethyltransferase: DOT1L; [histone H4]-N-methyl-L-lysine20 N-methyltransferase: KMT5C (699963), KMT5B (710481); [histone H3]-lysine27 N-trimethyltransferase EZH2: EZH2; [histone H3]-lysine9 N-trimethyltransferase PRDM2: PRDM2; [histone H3]-lysine36 N-dimethyltransferase SETMAR: SETMAR; [histone H3]-lysine4 N-trimethyltransferase MLL4: KMT2B; [histone H3]-lysine36 N-dimethyltransferase NSD1: NSD1; [histone H3]-lysine27 N-trimethyltransferase EZH1: EZH1; [histone H3]-lysine9 N-trimethyltransferase SETDB2: SETDB2; calmodulin-lysine N-methyltransferase: CAMKMT; [histone H3]-lysine4 N-trimethyltransferase PRDM7/9: PRDM7, PRDM9.
- Protein N6,N6-dimethyl-L-lysine => Protein N6,N6,N6-trimethyl-L-lysine. S-Adenosyl-L-methionine + Protein N6,N6-dimethyl-L-lysine <=> S-Adenosyl-L-homocysteine + Protein N6,N6,N6-trimethyl-L-lysine (R04867, EC 2.1.1.354, 2.1.1.355, 2.1.1.356, 2.1.1.359, 2.1.1.360, 2.1.1.366, 2.1.1.60). Catalysed by [histone H3]-lysine4 N-trimethyltransferase ASH1L: ASH1L; [histone H3]-lysine4 N-trimethyltransferase MLL1: KMT2A; [histone H3]-lysine4 N-trimethyltransferase MLL2: KMT2D; [histone H3]-lysine4 N-trimethyltransferase MLL3: KMT2C; [histone H3]-lysine4 N-trimethyltransferase MLL5: KMT2E; [histone H3]-lysine9 N-trimethyltransferase SUV39H: SUV39H2, SUV39H1; [histone H3]-lysine9 N-trimethyltransferase EHMT: EHMT2, EHMT1; [histone H3]-N6,N6-dimethyl-lysine9 N-methyltransferase: SETDB1 (716141); [histone H3]-lysine4 N-trimethyltransferase SETD1: SETD1B, SETD1A; [histone H3]-lysine36 N-trimethyltransferase: SETD2; [histone H3]-lysine36 N-dimethyltransferase NSD2: NSD2; [histone H3]-lysine4 N-dimethyltransferase / [histone H3]-lysine27 N-dimethyltransferase: NSD3; [histone H3]-lysine4/36 N-trimethyltransferase SMYD: SMYD1, SMYD3, SMYD2; [histone H3]-lysine79 N-trimethyltransferase: DOT1L; [histone H3]-lysine27 N-trimethyltransferase EZH2: EZH2; [histone H3]-lysine9 N-trimethyltransferase PRDM2: PRDM2; [histone H3]-lysine4 N-trimethyltransferase MLL4: KMT2B; [histone H3]-lysine36 N-dimethyltransferase NSD1: NSD1; [histone H3]-lysine27 N-trimethyltransferase EZH1: EZH1; [histone H3]-lysine9 N-trimethyltransferase SETDB2: SETDB2; calmodulin-lysine N-methyltransferase: CAMKMT; [histone H3]-lysine4 N-trimethyltransferase PRDM7/9: PRDM7, PRDM9.
- N6,N6,N6-Trimethyl-L-lysine => (3S)-3-Hydroxy-N6,N6,N6-trimethyl-L-lysine. N6,N6,N6-Trimethyl-L-lysine + 2-Oxoglutarate + Oxygen <=> (3S)-3-Hydroxy-N6,N6,N6-trimethyl-L-lysine + Succinate + CO2 (R03451, EC 1.14.11.8). Catalysed by trimethyllysine dioxygenase: TMLHE (703711).
- 4-Trimethylammoniobutanal => 4-Trimethylammoniobutanoate. 4-Trimethylammoniobutanal + NAD+ + H2O <=> 4-Trimethylammoniobutanoate + NADH + H+ (R03283, EC 1.2.1.3, 1.2.1.47). Catalysed by aldehyde dehydrogenase (NAD+): ALDH3A2 (703661), ALDH2 (713451), ALDH1B1 (716092); aldehyde dehydrogenase family 9 member A1: ALDH9A1 (695383); aldehyde dehydrogenase family 7 member A1: ALDH7A1.
- 4-Trimethylammoniobutanoate => Carnitine. 4-Trimethylammoniobutanoate + 2-Oxoglutarate + Oxygen <=> Carnitine + Succinate + CO2 (R02397, EC 1.14.11.1). Catalysed by gamma-butyrobetaine dioxygenase: BBOX1 (699465).

Modules complete in this genome:
- Lysine degradation, lysine => saccharopine => acetoacetyl-CoA (M00032)
